Fructose and mannose metabolism in Brachyspira aalborgi PC2022III
Subsystem of AGORA2 Brachyspira aalborgi PC2022III, a genome-scale metabolic model of Brachyspira aalborgi PC2022III, version 2.01. It holds 13 reactions and 16 genes.

1. D-Fructose 1-Phosphate D-Glyceraldehyde-3-Phosphate-Lyase (FBA2), EC 4.1.2.13
   D-Fructose 1-phosphate <=> Dihydroxyacetone phosphate + D-Glyceraldehyde  (cytosol)
   Genes: Brachyspira_aalborgi_PC2022III__.RAST.CDS.1823 or Brachyspira_aalborgi_PC2022III__.RAST.CDS.1181 or Brachyspira_aalborgi_PC2022III__.RAST.CDS.354

2. L-fuculose 1-phosphate aldolase (FCLPA), EC 4.1.2.17
   L-Fuculose 1-phosphate <=> Dihydroxyacetone phosphate + (S)-lactaldehyde  (cytosol)
   Genes: Brachyspira_aalborgi_PC2022III__.RAST.CDS.1131

3. L-fucose isomerase (FCI), EC 5.3.1.25
   L-fucose <=> L-fuculose  (cytosol)
   Genes: Brachyspira_aalborgi_PC2022III__.RAST.CDS.1126

4. Hexokinase (D-Mannose:ATP) (HEX4), EC 2.7.1.1, 2.7.1.7
   ATP + D-Mannose => ADP + proton + D-Mannose 6-phosphate  (cytosol)

5. Mannose-6-Phosphate Isomerase (MAN6PI), EC 5.3.1.8
   D-Mannose 6-phosphate <=> D-Fructose 6-phosphate  (cytosol)
   Genes: Brachyspira_aalborgi_PC2022III__.RAST.CDS.292 or Brachyspira_aalborgi_PC2022III__.RAST.CDS.876

6. Phosphomannomutase (PMANM), EC 5.4.2.8
   D-Mannose 1-phosphate <=> D-Mannose 6-phosphate  (cytosol)
   Genes: Brachyspira_aalborgi_PC2022III__.RAST.CDS.1925

7. Mannose-1-Phosphate Guanylyltransferase (GDP) (MAN1PT2), EC 2.7.7.22
   GDP + proton + D-Mannose 1-phosphate => GDP-alpha-D-mannose(2-) + hydrogenphosphate  (cytosol)
   Genes: Brachyspira_aalborgi_PC2022III__.RAST.CDS.712

8. GDP-D-Mannose Dehydratase (GMAND), EC 4.2.1.47
   GDP-alpha-D-mannose(2-) => GDP-4-dehydro-6-deoxy-alpha-D-mannose(2-) + Water  (cytosol)
   Genes: Brachyspira_aalborgi_PC2022III__.RAST.CDS.1950

9. GDP-L-Fucose Synthase (GFUCS), EC 1.1.1.271
   GDP-4-dehydro-6-deoxy-alpha-D-mannose(2-) + proton + Nicotinamide adenine dinucleotide phosphate - reduced => GDP-L-fucose(2-) + Nicotinamide adenine dinucleotide phosphate  (cytosol)
   Genes: Brachyspira_aalborgi_PC2022III__.RAST.CDS.1951

10. Alpha-galactosidase (EC 3.2.1.22) (MANA4)
   Water + mannotriose (beta-1,4) <=> D-Galactose + Melibiose  (cytosol)
   Genes: Brachyspira_aalborgi_PC2022III__.RAST.CDS.1907 or Brachyspira_aalborgi_PC2022III__.RAST.CDS.1908

11. rhamnulokinase (RMK), EC 2.7.1.5
   ATP + L-Rhamnulose => ADP + proton + L-Rhamnulose 1-phosphate  (cytosol)
   Genes: Brachyspira_aalborgi_PC2022III__.RAST.CDS.1130

12. xylose isomerase (XYLI2), EC 5.3.1.5
   D-glucose <=> D-Fructose  (cytosol)
   Genes: Brachyspira_aalborgi_PC2022III__.RAST.CDS.1105

13. Hexokinase (D-Fructose:ATP) (HEX7), EC 2.7.1.1, 2.7.1.4
   ATP + D-Fructose => ADP + D-Fructose 6-phosphate + proton  (cytosol)
   Genes: Brachyspira_aalborgi_PC2022III__.RAST.CDS.305

Genes: Brachyspira_aalborgi_PC2022III__.RAST.CDS.1823, Brachyspira_aalborgi_PC2022III__.RAST.CDS.1181, Brachyspira_aalborgi_PC2022III__.RAST.CDS.354, Brachyspira_aalborgi_PC2022III__.RAST.CDS.1126, Brachyspira_aalborgi_PC2022III__.RAST.CDS.1131, Brachyspira_aalborgi_PC2022III__.RAST.CDS.1951, Brachyspira_aalborgi_PC2022III__.RAST.CDS.1950, Brachyspira_aalborgi_PC2022III__.RAST.CDS.305, Brachyspira_aalborgi_PC2022III__.RAST.CDS.712, Brachyspira_aalborgi_PC2022III__.RAST.CDS.292, Brachyspira_aalborgi_PC2022III__.RAST.CDS.876, Brachyspira_aalborgi_PC2022III__.RAST.CDS.1907, Brachyspira_aalborgi_PC2022III__.RAST.CDS.1908, Brachyspira_aalborgi_PC2022III__.RAST.CDS.1925, Brachyspira_aalborgi_PC2022III__.RAST.CDS.1130, Brachyspira_aalborgi_PC2022III__.RAST.CDS.1105